Organism: Quercus suber

Inferred computationally, by protein orthology, from the curated rice pathway; names of forms and residue numbers follow that pathway's proteins.

Steps in order:

Reaction 1: glutamate-1-semialdehyde 2,1-aminomutase
Reaction: glutamate-1-semialdehyde => 5-amino-levulinate
Location: plastid stroma
Catalyst: Homologues of glutamate-1-semialdehyde 2,1-aminomutase (LOC_OS08G41990.1), glutamate-1-semialdehyde 2,1-aminomutase activity (EC 5.4.3.8)
Where:
  glutamate-1-semialdehyde = (S)-4-amino-5-oxopentanoic acid
  5-amino-levulinate = 5-ammoniolevulinate
  Homologues of glutamate-1-semialdehyde 2,1-aminomutase (LOC_OS08G41990.1) = any of gene-CFP56_63439, gene-CFP56_71381
Leads to: step 2

Reaction 2: porphobilinogen synthase
Reaction: 2 5-amino-levulinate => PBG + 2 H2O
Location: plastid stroma
Catalyst: gene-CFP56_06742, porphobilinogen synthase activity (EC 4.2.1.24)
Where:
  PBG = porphobilinogen(1-)
Leads to: step 3

Reaction 3: hydroxymethylbilane synthase
Reaction: 4 PBG + H2O => 4 NH3 + HMBL
Location: plastid stroma
Catalyst: gene-CFP56_16388, hydroxymethylbilane synthase activity (EC 2.5.1.61)
Where:
  HMBL = preuroporphyrinogen(8-)

Participating genes (4): gene-CFP56_06742, gene-CFP56_16388, gene-CFP56_63439, gene-CFP56_71381

These steps make up the pathway: Tetrapyrrole biosynthesis I
Plant Reactome R-QSU-4827054; GO: tetrapyrrole biosynthetic process (GO:0033014)

Part of: Cofactor biosyntheses